Organism: Aspergillus fumigatiaffinis. Proteins placed by automatic annotation (unreviewed entries).

Sub-pathway: acetate and pyruvate from L-glutamate
Step 2 of 4: methylaspartate ammonia-lyase (EC 4.3.1.2). Genes: CNMCM6805_004706 (A0A8H4MCM1)
  (2S,3S)-3-methyl-L-aspartate = mesaconate + NH4(+) [RHEA:12829]

Pathway: L-glutamate degradation via mesaconate pathway (amino-acid degradation) in Aspergillus fumigatiaffinis.
